A KEGG organism pathway
Organism: Streptomyces goshikiensis (Prokaryotes > Bacteria > Actinomycetota > Streptomyces)
Derived from the reference map by orthology, which does not show that the pathway is active here.

[Genes]
- PET44_11410: Rne/Rng family ribonuclease [K08300; EC 3.1.26.12]
- eno (PET44_13370): phosphopyruvate hydratase [K01689; EC 4.2.1.11]
- PET44_23955: polyribonucleotide nucleotidyltransferase [K00962; EC 2.7.7.8]
- PET44_24360: RecQ family ATP-dependent DNA helicase [K03654; EC 5.6.2.4]
- recQ (PET44_27345): DNA helicase RecQ [K03654; EC 5.6.2.4]
- rho (PET44_22240): transcription termination factor Rho [K03628]
- PET44_23995: ribonuclease J [K12574; EC 3.1.-.-]
- dnaK (PET44_17355): molecular chaperone DnaK [K04043]
- groL (PET44_14910): chaperonin GroEL [K04077; EC 5.6.1.7]
- groL (PET44_19725): chaperonin GroEL [K04077; EC 5.6.1.7]
- PET44_15320: RNA degradosome polyphosphate kinase [K00937; EC 2.7.4.1]
- ppk2 (PET44_31370): polyphosphate kinase 2 [K22468; EC 2.7.4.34]
- ppk2 (PET44_00675): polyphosphate kinase 2 [K22468; EC 2.7.4.34]
- PET44_16455: CCA tRNA nucleotidyltransferase [K00970; EC 2.7.7.19]

Name of this pathway: RNA degradation - Streptomyces goshikiensis
KEGG pathway sgk03018
Class: Genetic Information Processing > Folding, sorting and degradation
